D-erythroascorbate biosynthesis in Hansenula ciferrii

Class: Cofactor biosynthesis. Proteins placed by automatic annotation (unreviewed entries).

Sub-pathway: dehydro-D-arabinono-1,4-lactone from D-arabinose
Step 2 of 2: D-arabinono-1,4-lactone oxidase (EC 1.1.3.37). Genes: ALO1 (BN7_1270, K0KFN0)
  D-arabinono-1,4-lactone + O2 = dehydro-D-arabinono-1,4-lactone + H2O2 + H(+) [RHEA:23756]
